# Pyrimidine metabolism - Octadecabacter temperatus
KEGG pathway otm00240
Organism: Octadecabacter temperatus (Prokaryotes > Bacteria > Alphaproteobacteria > Octadecabacter)
The steps and any description are KEGG's general ones. This genome's genes are matched to them by orthology.
Class: Metabolism > Nucleotide metabolism

## Pyrimidine degradation, uracil => beta-alanine, thymine => 3-aminoisobutanoate (module M00046, complete in this genome)
1. Uracil <=> 5,6-Dihydrouracil. 5,6-Dihydrouracil + NAD+ <=> Uracil + NADH + H+ (R00977, EC 1.3.1.1). Catalysed by dihydropyrimidine dehydrogenase (NAD+) subunit PreT: gltD_1 (OSB_04410); dihydropyrimidine dehydrogenase (NAD+) subunit PreA: preA (OSB_04390).
2. 5,6-Dihydrouracil <=> 3-Ureidopropionate. 5,6-Dihydrouracil + H2O <=> 3-Ureidopropionate (R02269, EC 3.5.2.2). Catalysed by dihydropyrimidinase: dht (OSB_04360).
3. 3-Ureidopropionate => beta-Alanine. 3-Ureidopropionate + H2O <=> beta-Alanine + CO2 + Ammonia (R00905, EC 3.5.1.6). Catalysed by beta-ureidopropionase / N-carbamoyl-L-amino-acid hydrolase: amaB (OSB_04370).
4. New starting compound: Thymine <=> (R)-5,6-Dihydrothymine. (R)-5,6-Dihydrothymine + NAD+ <=> Thymine + NADH + H+ (R11026, EC 1.3.1.1). Catalysed by dihydropyrimidine dehydrogenase (NAD+) subunit PreT: gltD_1; dihydropyrimidine dehydrogenase (NAD+) subunit PreA: preA.
5. (R)-5,6-Dihydrothymine <=> (R)-3-Ureidoisobutyrate. (R)-5,6-Dihydrothymine + H2O <=> (R)-3-Ureidoisobutyrate (R03055, EC 3.5.2.2). Catalysed by dihydropyrimidinase: dht.
6. (R)-3-Ureidoisobutyrate => (R)-3-Amino-2-methylpropanoate. (R)-3-Ureidoisobutyrate + H2O <=> (R)-3-Amino-2-methylpropanoate + CO2 + Ammonia (R04666, EC 3.5.1.6). Catalysed by beta-ureidopropionase / N-carbamoyl-L-amino-acid hydrolase: amaB.

## Pyrimidine ribonucleotide biosynthesis, UMP => UDP/UTP,CDP/CTP (module M00052, complete in this genome)
1. UMP <=> UDP. ATP + UMP <=> ADP + UDP (R00158, EC 2.7.4.22). Catalysed by uridylate kinase: pyrH (OSB_13830).
2. UDP <=> UTP. ATP + UDP <=> ADP + UTP (R00156, EC 2.7.4.6). Catalysed by nucleoside-diphosphate kinase: ndk (OSB_18350).
3. UTP => CTP. ATP + UTP + Ammonia <=> ADP + Orthophosphate + CTP (R00571, EC 6.3.4.2). Catalysed by CTP synthase: pyrG (OSB_10270). Alternatively: ATP + UTP + L-Glutamine + H2O <=> ADP + Orthophosphate + CTP + L-Glutamate (R00573, EC 6.3.4.2). Catalysed by CTP synthase: pyrG.
4. CTP <=> CDP. ATP + CDP <=> ADP + CTP (R00570, EC 2.7.4.6). Catalysed by nucleoside-diphosphate kinase: ndk.

## De novo pyrimidine biosynthesis, glutamine (+ PRPP) => UMP (module M00051, partly present)
1. L-Glutamine => Carbamoyl phosphate. 2 ATP + L-Glutamine + HCO3- + H2O <=> 2 ADP + Orthophosphate + L-Glutamate + Carbamoyl phosphate (R00575, EC 6.3.5.5). Catalysed by carbamoyl-phosphate synthase large subunit: carB (OSB_23720); carbamoyl-phosphate synthase small subunit: carA (OSB_21990).
2. Carbamoyl phosphate => N-Carbamoyl-L-aspartate. Carbamoyl phosphate + L-Aspartate <=> Orthophosphate + N-Carbamoyl-L-aspartate (R01397, EC 2.1.3.2). Catalysed by aspartate carbamoyltransferase catalytic subunit: pyrB (OSB_29060).
3. N-Carbamoyl-L-aspartate <=> (S)-Dihydroorotate. (S)-Dihydroorotate + H2O <=> N-Carbamoyl-L-aspartate (R01993, EC 3.5.2.3). Catalysed by dihydroorotase: pyrC_1 (OSB_20150), pyrC_2 (OSB_29030).
4. (S)-Dihydroorotate <=> Orotate. (S)-Dihydroorotate + Quinone <=> Orotate + Hydroquinone (R01868, EC 1.3.5.2). Catalysed by dihydroorotate dehydrogenase: pyrD (OSB_22670).
5. Orotate + 5-Phospho-alpha-D-ribose 1-diphosphate <=> Orotidine 5'-phosphate. Orotidine 5'-phosphate + Diphosphate <=> Orotate + 5-Phospho-alpha-D-ribose 1-diphosphate (R01870, EC 2.4.2.10). Catalysed by orotate phosphoribosyltransferase: pyrE (OSB_20160).
6. Orotidine 5'-phosphate => UMP. Orotidine 5'-phosphate <=> UMP + CO2 (R00965, EC 4.1.1.23). Catalysed by orotidine-5'-phosphate decarboxylase: pyrF (OSB_29830).

## Pyrimidine deoxyribonucleotide biosynthesis, UDP => dTTP (module M00938, partly present)
1. UDP => dUDP. dUDP + Thioredoxin disulfide + H2O <=> Thioredoxin + UDP (R02018, EC 1.17.4.1). Catalysed by ribonucleoside-diphosphate reductase alpha chain: nrdZ_1 (OSB_05580), nrdJ (OSB_16410), nrdZ_2 (OSB_20930).
2. dUDP <=> dUTP. ATP + dUDP <=> ADP + dUTP (R02331, EC 2.7.4.6). Catalysed by nucleoside-diphosphate kinase: ndk.
3. dUTP => dUMP. dUTP + H2O <=> dUMP + Diphosphate (R02100, EC 3.6.1.23). Catalysed by dUTP diphosphatase: dut (OSB_05270).
4. dUMP => dTMP. 5,10-Methylenetetrahydrofolate + dUMP + NADPH + H+ <=> Tetrahydrofolate + dTMP + NADP+ (R06613, EC 2.1.1.148). Catalysed by thymidylate synthase (FAD): thyX (OSB_09910).
5. dTMP => dTDP. ATP + dTMP <=> ADP + dTDP (R02094, EC 2.7.4.9). Catalysed by dTMP kinase: tmk_3 (OSB_21800).
6. dTDP <=> dTTP. ATP + dTDP <=> ADP + dTTP (R02093, EC 2.7.4.6). Catalysed by nucleoside-diphosphate kinase: ndk.

## Deoxyribonucleotide biosynthesis, ADP/GDP/CDP/UDP => dATP/dGTP/dCTP/dUTP (module M00053, partly present)
1. ADP => dADP. dADP + Thioredoxin disulfide + H2O <=> Thioredoxin + ADP (R02017, EC 1.17.4.1). Catalysed by ribonucleoside-diphosphate reductase alpha chain: nrdZ_1, nrdJ, nrdZ_2.
2. dADP => dATP. ATP + dADP <=> ADP + dATP (R01137, EC 2.7.4.6). Catalysed by nucleoside-diphosphate kinase: ndk.
3. New starting compound: GDP => dGDP. dGDP + Thioredoxin disulfide + H2O <=> GDP + Thioredoxin (R02019, EC 1.17.4.1). Catalysed by ribonucleoside-diphosphate reductase alpha chain: nrdZ_1, nrdJ, nrdZ_2.
4. dGDP => dGTP. ATP + dGDP <=> ADP + dGTP (R01857, EC 2.7.4.6). Catalysed by nucleoside-diphosphate kinase: ndk.
5. New starting compound: CDP => dCDP. dCDP + Thioredoxin disulfide + H2O <=> Thioredoxin + CDP (R02024, EC 1.17.4.1). Catalysed by ribonucleoside-diphosphate reductase alpha chain: nrdZ_1, nrdJ, nrdZ_2.
6. dCDP <=> dCTP. ATP + dCDP <=> ADP + dCTP (R02326, EC 2.7.4.6). Catalysed by nucleoside-diphosphate kinase: ndk.
7. New starting compound: UDP => dUDP. Reaction R02018 (nrdZ_1, nrdJ, nrdZ_2), as in step 1 of module M00938.
8. dUDP <=> dUTP. Reaction R02331 (ndk), as in step 2 of module M00938.

## Further reactions
  3-Oxopropanoate => 3-Hydroxypropanoate. 3-Hydroxypropanoate + NADP+ <=> 3-Oxopropanoate + NADPH + H+ (R09289, EC 1.1.1.-). Catalysed by 3-hydroxypropanoate dehydrogenase: rutE (OSB_07880).
  Uracil => UMP. UMP + Diphosphate <=> Uracil + 5-Phospho-alpha-D-ribose 1-diphosphate (R00966, EC 2.4.2.9). Catalysed by uracil phosphoribosyltransferase: upp (OSB_22940).
  UMP => Uridine. UMP + H2O <=> Uridine + Orthophosphate (R00963, EC 3.1.3.5). Catalysed by 5'/3'-nucleotidase: surE (OSB_20330); 5'-nucleotidase / UDP-sugar diphosphatase: yfkN_2 (OSB_22640).
  Uracil <=> Pseudouridine 5'-phosphate. Uracil + D-Ribose 5-phosphate <=> Pseudouridine 5'-phosphate + H2O (R01055, EC 4.2.1.70). Catalysed by pseudouridylate synthase: psuG (OSB_14850).
  dUMP => dUDP. ATP + dUMP <=> ADP + dUDP (R02098, EC 2.7.4.9). Catalysed by dTMP kinase: tmk_3.
  dUMP => Deoxyuridine. dUMP + H2O <=> Deoxyuridine + Orthophosphate (R02102, EC 3.1.3.5, 3.1.3.89). Catalysed by 5'/3'-nucleotidase: surE; 5'-nucleotidase: OSB_32350; 5'-nucleotidase / UDP-sugar diphosphatase: yfkN_2.
  Deoxyuridine => dUMP. ATP + Deoxyuridine <=> ADP + dUMP (R02099, EC 2.7.1.21). Catalysed by thymidine kinase: tdk (OSB_23790).
  Deoxyuridine <=> Uracil. Deoxyuridine + Orthophosphate <=> Uracil + 2-Deoxy-D-ribose 1-phosphate (R02484, EC 2.4.2.4). Catalysed by thymidine phosphorylase: deoA (OSB_22970).
  dTMP => Thymidine. dTMP + H2O <=> Thymidine + Orthophosphate (R01569, EC 3.1.3.5, 3.1.3.89). Catalysed by 5'/3'-nucleotidase: surE; 5'-nucleotidase: OSB_32350; 5'-nucleotidase / UDP-sugar diphosphatase: yfkN_2.
  Thymidine => dTMP. ATP + Thymidine <=> ADP + dTMP (R01567, EC 2.7.1.21). Catalysed by thymidine kinase: tdk.
  Thymidine <=> Thymine + 2-Deoxy-D-ribose 1-phosphate. Thymidine + Orthophosphate <=> Thymine + 2-Deoxy-D-ribose 1-phosphate (R01570, EC 2.4.2.4). Catalysed by thymidine phosphorylase: deoA.
  dTTP => dTMP. dTTP + H2O <=> dTMP + Diphosphate (R11323, EC 3.6.1.9, 3.6.1.-). Catalysed by nucleoside triphosphate diphosphatase: mazG (OSB_18550); nucleoside triphosphate pyrophosphatase: yhdE (OSB_03890), maf (OSB_32100).
  UTP => UMP. UTP + H2O <=> UMP + Diphosphate (R00662, EC 3.6.1.9, 3.6.1.-). Catalysed by nucleoside triphosphate diphosphatase: mazG; nucleoside triphosphate pyrophosphatase: yhdE, maf.
  CTP => CMP. CTP + H2O <=> CMP + Diphosphate (R00515, EC 3.6.1.9, 3.6.1.-). Catalysed by nucleoside triphosphate diphosphatase: mazG; nucleoside triphosphate pyrophosphatase: yhdE, maf.
  CMP => Cytidine. CMP + H2O <=> Cytidine + Orthophosphate (R00511, EC 3.1.3.5). Catalysed by 5'/3'-nucleotidase: surE; 5'-nucleotidase / UDP-sugar diphosphatase: yfkN_2.
  CMP <=> CDP. ATP + CMP <=> ADP + CDP (R00512, EC 2.7.4.25). Catalysed by CMP/dCMP kinase: cmk (OSB_24490).
  dCMP => Deoxycytidine. dCMP + H2O <=> Deoxycytidine + Orthophosphate (R01664, EC 3.1.3.5, 3.1.3.89). Catalysed by 5'/3'-nucleotidase: surE; 5'-nucleotidase: OSB_32350; 5'-nucleotidase / UDP-sugar diphosphatase: yfkN_2.
  dCMP <=> dCDP. ATP + dCMP <=> ADP + dCDP (R01665, EC 2.7.4.25). Catalysed by CMP/dCMP kinase: cmk.
  2'-Deoxy-5-hydroxymethylcytidine-5'-diphosphate => 2'-Deoxy-5-hydroxymethylcytidine-5'-triphosphate. 2'-Deoxy-5-hydroxymethylcytidine-5'-diphosphate + ATP <=> 2'-Deoxy-5-hydroxymethylcytidine-5'-triphosphate + ADP (R00139, EC 2.7.4.6). Catalysed by nucleoside-diphosphate kinase: ndk.
  Deoxycytidine => Deoxyuridine. Deoxycytidine + H2O <=> Deoxyuridine + Ammonia (R02485, EC 3.5.4.5). Catalysed by cytidine deaminase: cdd (OSB_22980).
  dCTP => dUTP. dCTP + H2O <=> dUTP + Ammonia (R02325, EC 3.5.4.13). Catalysed by dCTP deaminase: OSB_18670.
  Cytidine => Uridine. Cytidine + H2O <=> Uridine + Ammonia (R01878, EC 3.5.4.5). Catalysed by cytidine deaminase: cdd.
  2',3'-Cyclic UMP => 3'-UMP. 2',3'-Cyclic UMP + H2O <=> 3'-UMP (R03538, EC 3.1.4.16). Catalysed by 2',3'-cyclic-nucleotide 2'-phosphodiesterase: OSB_09070.
  3'-UMP => Uridine. 3'-UMP + H2O <=> Uridine + Orthophosphate (R01877, EC 3.1.3.6). Catalysed by 5'/3'-nucleotidase: surE.
  2',3'-Cyclic CMP => 3'-CMP. 2',3'-Cyclic CMP + H2O <=> 3'-CMP (R03929, EC 3.1.4.16). Catalysed by 2',3'-cyclic-nucleotide 2'-phosphodiesterase: OSB_09070.
  3'-CMP => Cytidine. 3'-CMP + H2O <=> Cytidine + Orthophosphate (R02370, EC 3.1.3.6). Catalysed by 5'/3'-nucleotidase: surE.

## Modules complete in this genome
  Pyrimidine degradation, uracil => beta-alanine, thymine => 3-aminoisobutanoate (M00046)
  Pyrimidine ribonucleotide biosynthesis, UMP => UDP/UTP,CDP/CTP (M00052)
